EMBL GEMs Polaribacter irgensii 23 P: TCA cycle
Organism: Polaribacter irgensii 23 P
3 reactions and 4 genes.
The model file names no subsystems; reactions are grouped by the subsystem or pathway that their identifiers have in BiGG, VMH, KEGG or MetaCyc, so a group may be only a fragment of its pathway.

1. Pyruvate carboxylase (PC), EC 6.4.1.1
   ATP + Bicarbonate + Pyruvate → ADP + H+ + Oxaloacetate + Phosphate  (cytosol)
   Genes: WP_004568864.1

2. Pyruvate dehydrogenase (dihydrolipoamide dehydrogenase) reversible (PDHcr), EC 1.8.1.4
   NAD+ + Dihydrolipoamide → H+ + NADH + Lipoamide  (cytosol)
   Genes: WP_004568999.1 or WP_004570428.1

3. Oxoglutarate dehydrogenase (lipoamide) (AKGDa), EC 1.2.4.2
   2-Oxoglutarate + H+ + Lipoamide ⇌ CO2 + S Succinyldihydrolipoamide  (cytosol)
   Genes: WP_004569195.1